A KEGG organism pathway
Organism: Bacillus rossius redtenbacheri (Eukaryotes > Animals > Insects > other Insecta)
Derived from the reference map by orthology, which does not show that the pathway is active here.

[Reactions]
5'-Deoxy-5-fluorocytidine => Doxifluridine (JP19/INN). 5'-Deoxy-5-fluorocytidine + H2O <=> 5'-Deoxy-5-fluorouridine + Ammonia (R08221, EC 3.5.4.5). Catalysed by cytidine deaminase: 134542823.
Doxifluridine (JP19/INN) => Fluorouracil (JP19/USP/INN). 5'-Deoxy-5-fluorouridine + Orthophosphate <=> 5-FU + 5-Deoxyribose-1-phosphate (R08222, EC 2.4.2.4). Catalysed by thymidine phosphorylase: 134532592.
Fluorouracil (JP19/USP/INN) => 5,6-Dihydro-5-fluorouracil. 5-FU + NADPH + H+ <=> 5,6-Dihydro-5-fluorouracil + NADP+ (R08226, EC 1.3.1.2). Catalysed by dihydropyrimidine dehydrogenase (NADP+): su(r) (134529065).
5,6-Dihydro-5-fluorouracil => alpha-Fluoro-beta-ureidopropionic acid. 5,6-Dihydro-5-fluorouracil + H2O <=> alpha-Fluoro-beta-ureidopropionic acid (R08227, EC 3.5.2.2). Catalysed by dihydropyrimidinase: CRMP (134529066).
alpha-Fluoro-beta-ureidopropionic acid => alpha-Fluoro-beta-alanine. alpha-Fluoro-beta-ureidopropionic acid + H2O <=> alpha-Fluoro-beta-alanine + CO2 + Ammonia (R08228, EC 3.5.1.6). Catalysed by beta-ureidopropionase: 134532902.
Fluorouracil (JP19/USP/INN) <=> 5-Fluorouridine. 5-FU + alpha-D-Ribose 1-phosphate <=> 5-Fluorouridine + Orthophosphate (R08229, EC 2.4.2.3). Catalysed by uridine phosphorylase: 134535172.
5-Fluorouridine => 5-Fluorouridine monophosphate. 5-Fluorouridine + ATP <=> 5-Fluorouridine monophosphate + ADP (R08232, EC 2.7.1.48). Catalysed by uridine kinase: Uck (134534983), l(2)k01209 (134539143).
5-Fluorouridine diphosphate => 5-Fluorodeoxyuridine diphosphate. 5-Fluorodeoxyuridine diphosphate + Thioredoxin disulfide + H2O <=> 5-Fluorouridine diphosphate + Thioredoxin (R11893, EC 1.17.4.1). Catalysed by ribonucleoside-diphosphate reductase subunit M1: RnrL (134541159); ribonucleoside-diphosphate reductase subunit M2: RnrS (134527211).
5-Fluorodeoxyuridine diphosphate => 5-Fluorodeoxyuridine triphosphate. ATP + 5-Fluorodeoxyuridine diphosphate <=> ADP + 5-Fluorodeoxyuridine triphosphate (R11895, EC 2.7.4.6). Catalysed by nucleoside-diphosphate kinase: nmdyn-D7 (134533216), awd (134534293), 134542812.
5-Fluorodeoxyuridine triphosphate => 5-Fluorodeoxyuridine monophosphate. 5-Fluorodeoxyuridine triphosphate + H2O <=> 5-Fluorodeoxyuridine monophosphate + Diphosphate (R11896, EC 3.6.1.23). Catalysed by dUTP diphosphatase: dUTPase (134534722).
5-Fluorouridine diphosphate => 5-Fluorouridine triphosphate. ATP + 5-Fluorouridine diphosphate <=> ADP + 5-Fluorouridine triphosphate (R11894, EC 2.7.4.6). Catalysed by nucleoside-diphosphate kinase: nmdyn-D7, awd, 134542812.
Fluorouracil (JP19/USP/INN) <=> Floxuridine (USP/INN). 5-FU + 2-Deoxy-D-ribose 1-phosphate <=> 5-Fluorodeoxyuridine + Orthophosphate (R08230, EC 2.4.2.4). Catalysed by thymidine phosphorylase: 134532592.
Floxuridine (USP/INN) => 5-Fluorodeoxyuridine monophosphate. 5-Fluorodeoxyuridine + ATP <=> 5-Fluorodeoxyuridine monophosphate + ADP (R08233, EC 2.7.1.21). Catalysed by thymidine kinase: 134540416.
Fluorouracil (JP19/USP/INN) => 5-Fluorouridine monophosphate. 5-FU + 5-Phospho-alpha-D-ribose 1-diphosphate <=> 5-Fluorouridine monophosphate + Diphosphate (R08231, EC 2.4.2.10). Catalysed by uridine monophosphate synthetase: r-l (134535470).
Mercaptopurine (INN) => 6-Thiourate. 6-Mercaptopurine + 2 H2O + 2 Oxygen <=> 6-Thiourate + 2 Hydrogen peroxide (R08235, EC 1.17.3.2). Catalysed by xanthine dehydrogenase/oxidase: 134527771, 134528362, 134532557, ry (134541170), 134541171.
6-Thioinosine-5'-monophosphate => 6-Thioxanthine 5'-monophosphate. 6-Thioinosine-5'-monophosphate + NAD+ + H2O <=> 6-Thioxanthine 5'-monophosphate + NADH + H+ (R08240, EC 1.1.1.205). Catalysed by IMP dehydrogenase: ras (134527463).
6-Thioxanthine 5'-monophosphate => 6-Thioguanosine monophosphate. 6-Thioxanthine 5'-monophosphate + ATP + L-Glutamine + H2O <=> 6-Thioguanosine monophosphate + AMP + Diphosphate + L-Glutamate (R08244, EC 6.3.5.2). Catalysed by GMP synthase (glutamine-hydrolysing): bur (134542617).
6-Mercaptopurine ribonucleoside triphosphate => 6-Thioinosine-5'-monophosphate. 6-Mercaptopurine ribonucleoside triphosphate + H2O <=> 6-Thioinosine-5'-monophosphate + Diphosphate (R08243, EC 3.6.1.66). Catalysed by XTP/dITP diphosphohydrolase: 134542262.
Hepatotoxins => R-S-Glutathione. Hepatotoxins + Glutathione <=> R-S-Glutathione (R11905, EC 2.5.1.18). Catalysed by glutathione S-transferase: 134530178, 134530671, 134533028, 134533647, 134536000, 134537493, 134540776, 134542229, 134542542, 134542543, 134542545, 134542552, 134542608, gfzf (134542822).
SN-38 => SN38 glucuronide. SN-38 + UDP-glucuronate <=> SN38 glucuronide + UDP (R08259, EC 2.4.1.17). Catalysed by glucuronosyltransferase: 134527607, 134530014, 134530216, 134530533, 134530534, 134531270, 134534178, 134536347, 134537195, 134537241, 134537432, 134538136, 134538632, 134541770, 134541932, 134541933, 134543173, 134543317.
SN38 glucuronide => SN-38. SN38 glucuronide + H2O <=> SN-38 + D-Glucuronate (R08260, EC 3.2.1.31). Catalysed by beta-glucuronidase: 134530293, 134532576, 134532579, 134532623, 134532987, 134538543.

This pathway is Drug metabolism - other enzymes - Bacillus rossius redtenbacheri.
KEGG pathway bror00983
Class: Metabolism > Xenobiotics biodegradation and metabolism
